Vitamin B6 metabolism in Sphingobacterium daejeonense
Subsystem of 371142.5 (emmamglass/ProbioticsAndWomensHealth), a genome-scale metabolic model of Sphingobacterium daejeonense. It holds 10 reactions and 9 genes.
The model file names no subsystems; reactions are grouped by the subsystem or pathway that their identifiers have in BiGG, VMH, KEGG or MetaCyc, so a group may be only a fragment of its pathway.
The model names genes by KEGG entries, such as sdj:NCTC13534_01198. These are probably homologs, not this organism's own genes.

1. O-Phospho-4-hydroxy-L-threonine phospho-lyase (adding water), EC 4.2.3.1
   4-(Phosphonooxy)-threonine + H2O => 4-Hydroxy-L-threonine + Phosphate  (cytosol)
   Genes: sdj:NCTC13534_01198

2. PYRIDOXINE-4-DEHYDROGENASE-RXN, EC 1.1.1.65
   Pyridoxol + NADP <=> Pyridoxal + NADPH + H+  (cytosol)
   Genes: bur:Bcep18194_B2855 or rle:RL3415 or fri:FraEuI1c_5192

3. NAD-dependent threonine 4-phosphate dehydrogenase, EC 1.1.1.262
   NAD + 4-(Phosphonooxy)-threonine <=> 2-Amino-3-oxo-4-phosphonooxybutyrate + NADH + H+  (cytosol)
   Genes: rhj:HZY79_12550 or sdj:NCTC13534_00613

4. rxn05116
   H+ + 2-Amino-3-oxo-4-phosphonooxybutyrate => 3-Amino-2-oxopropyl phosphate + CO2  (cytosol)
   Genes: rhj:HZY79_12550 or sdj:NCTC13534_00613

5. pyridoxine 5'-phosphate synthase, EC 2.6.99.2
   3-Amino-2-oxopropyl phosphate + 1-deoxy-D-xylulose5-phosphate => 2 H2O + Phosphate + H+ + Pyridoxine phosphate  (cytosol)
   Genes: sdj:NCTC13534_00397

6. 1.4.3.5 (Plastidal)
   Pyridoxine phosphate + O2 => Pyridoxal phosphate + H2O2  (cytosol)
   Genes: sdj:NCTC13534_03974

7. O-Phospho-4-hydroxy-L-threonine:2-oxoglutarate aminotransferase, EC 2.6.1.52
   4-(Phosphonooxy)-threonine + 2-Oxoglutarate <=> 2-Oxo-3-hydroxy-4-phosphobutanoate + L-Glutamate  (cytosol)
   Genes: smiz:4412673_02224

8. 1.4.3.5 (Plastidal)
   Pyridoxamine phosphate + H2O + O2 => NH3 + Pyridoxal phosphate + H2O2  (cytosol)
   Genes: sdj:NCTC13534_03974

9. Pyridoxine:oxygen oxidoreductase (deaminating), EC 1.1.3.12, 1.4.3.5
   O2 + Pyridoxol => H2O2 + Pyridoxal  (cytosol)
   Genes: sdj:NCTC13534_03974

10. Pyridoxamine:oxygen oxidoreductase (deaminating), EC 1.4.3.5
   PM + H2O + O2 => NH3 + H2O2 + Pyridoxal  (cytosol)
   Genes: sdj:NCTC13534_03974

Genes: sdj:NCTC13534_01198, bur:Bcep18194_B2855, rle:RL3415, fri:FraEuI1c_5192, rhj:HZY79_12550, sdj:NCTC13534_00613, smiz:4412673_02224, sdj:NCTC13534_03974, sdj:NCTC13534_00397